L-arginine biosynthesis in Flavobacterium hercynium

Class: Amino-acid biosynthesis. Proteins placed by automatic annotation (unreviewed entries).

Sub-pathway: N(2)-acetyl-L-ornithine from L-glutamate
Step 2 of 4: acetylglutamate kinase (EC 2.7.2.8). Genes: argB (B0A66_11475, A0A226HAI9)
  N-acetyl-L-glutamate + ATP = N-acetyl-L-glutamyl 5-phosphate + ADP [RHEA:14629]
Step 3 of 4: N-acetyl-gamma-glutamyl-phosphate reductase (EC 1.2.1.38). Genes: argC (B0A66_11450, A0A226HC25)
  N-acetyl-L-glutamate 5-semialdehyde + phosphate + NADP(+) = N-acetyl-L-glutamyl 5-phosphate + NADPH + H(+) [RHEA:21588]

Sub-pathway: carbamoyl phosphate from bicarbonate
Step 1 of 1: carbamoyl-phosphate synthase (glutamine-hydrolyzing) (EC 6.3.5.5). Genes: carA (B0A66_10355, A0A226HFD0)
  hydrogencarbonate + L-glutamine + 2 ATP + H2O = carbamoyl phosphate + L-glutamate + 2 ADP + phosphate + 2 H(+) [RHEA:18633]
  L-glutamine + H2O = L-glutamate + NH4(+) [RHEA:15889]

Sub-pathway: L-arginine from L-ornithine and carbamoyl phosphate
Step 3 of 3: argininosuccinate lyase (EC 4.3.2.1). Genes: argH (B0A66_11485, A0A226HA82)
  2-(N(omega)-L-arginino)succinate = fumarate + L-arginine [RHEA:24020]

Not placed at a step:
Member: N-succinylornithine carbamoyltransferase (EC 2.1.3.11). Genes: argF' (B0A66_11470, A0A226HB15)
  N(2)-succinyl-L-ornithine + carbamoyl phosphate = N(2)-succinyl-L-citrulline + phosphate + H(+) [RHEA:25884]
Other members. Genes: B0A66_11445 (A0A226HCP0)
